KBase model GCF_000016665.1: Glycolysis / Gluconeogenesis
Organism: Roseiflexus sp. RS-1
19 reactions and 31 genes.
The model file names no subsystems; reactions are grouped by the subsystem or pathway that their identifiers have in BiGG, VMH, KEGG or MetaCyc, so a group may be only a fragment of its pathway.

1. ATP:pyruvate 2-O-phosphotransferase, EC 2.7.1.40
   ATP + Pyruvate ⇌ ADP + Phosphoenolpyruvate + H+  (cytosol)
   Genes: ROSERS_RS07385
   KEGG R00200

2. 2-phospho-D-glycerate hydro-lyase (phosphoenolpyruvate-forming), EC 4.2.1.11
   2-Phospho-D-glycerate ⇌ H2O + Phosphoenolpyruvate  (cytosol)
   Genes: ROSERS_RS23285
   KEGG R00658

3. Salicin 6-phosphate glucohydrolase, EC 3.2.1.86
   H2O + Salicin-6P → beta-D-Glucose 6-phosphate + Saligenin  (cytosol)
   Genes: ROSERS_RS21210
   KEGG R05134

4. beta-D-Glucose 6-phosphate ketol-isomerase, EC 5.3.1.9
   beta-D-Glucose 6-phosphate ⇌ D-fructose-6-phosphate  (cytosol)
   Genes: ROSERS_RS22440
   KEGG R03321

5. alpha-D-Glucose 6-phosphate ketol-isomerase, EC 5.1.3.15, 5.3.1.9
   D-glucose-6-phosphate ⇌ beta-D-Glucose 6-phosphate  (cytosol)
   Genes: ROSERS_RS22440
   KEGG R02739

6. D-Glyceraldehyde-3-phosphate:NAD+ oxidoreductase(phosphorylating), EC 1.2.1.12, 1.2.1.59
   NAD + Phosphate + Glyceraldehyde3-phosphate ⇌ NADH + H+ + 1,3-Bisphospho-D-glycerate  (cytosol)
   Genes: ROSERS_RS09585 and ROSERS_RS06335
   KEGG R01061

7. ATP:3-phospho-D-glycerate 1-phosphotransferase, EC 2.7.2.3
   ATP + 3-Phosphoglycerate ⇌ ADP + 1,3-Bisphospho-D-glycerate  (cytosol)
   Genes: ROSERS_RS07630
   KEGG R01512

8. 3-Phospho-D-glyceroyl phosphate phosphohydrolase, EC 3.6.1.7
   H2O + 1,3-Bisphospho-D-glycerate → Phosphate + H+ + 3-Phosphoglycerate  (cytosol)
   Genes: ROSERS_RS01620
   KEGG R01515

9. 2-Phospho-D-glycerate 2,3-phosphomutase, EC 5.4.2.1, 5.4.2.11, 5.4.2.12
   2-Phospho-D-glycerate ⇌ 3-Phosphoglycerate  (cytosol)
   Genes: (ROSERS_RS05220 and ROSERS_RS23560) or ROSERS_RS04260
   KEGG R01518

10. GTP:oxaloacetate carboxy-lyase (adding GTP;phosphoenolpyruvate-forming), EC 4.1.1.32
   Oxaloacetate + GTP → CO2 + GDP + Phosphoenolpyruvate  (cytosol)
   Genes: ROSERS_RS12895
   KEGG R00431

11. D-glyceraldehyde-3-phosphate aldose-ketose-isomerase, EC 5.3.1.1
   Glyceraldehyde3-phosphate ⇌ Glycerone-phosphate  (cytosol)
   Genes: ROSERS_RS19665
   KEGG R01015

12. glycogen synthase (ADPGlc), EC 2.4.1.21
   ADPglucose + glycogen(n-1) ⇌ ADP + Glycogen  (cytosol)
   Genes: ROSERS_RS05570

13. Arbutin 6-phosphate glucohydrolase, EC 3.2.1.86
   H2O + Arbutin-6P → Quinol + beta-D-Glucose 6-phosphate  (cytosol)
   Genes: ROSERS_RS21210
   KEGG R05133

14. Ethanol:NAD+ oxidoreductase, EC 1.1.1.1, 1.1.1.71
   NAD + Ethanol ⇌ NADH + H+ + Acetaldehyde  (cytosol)
   Genes: ROSERS_RS10760 and ROSERS_RS08900 and ROSERS_RS03880
   KEGG R00754

15. Acetaldehyde:NAD+ oxidoreductase, EC 1.2.1.3, 1.2.1.5
   H2O + NAD + Acetaldehyde → NADH + Acetate + 2 H+  (cytosol)
   Genes: ROSERS_RS01370 and ROSERS_RS21625 and ROSERS_RS04300 and ROSERS_RS18000
   KEGG R00710

16. Acetate:CoA ligase (AMP-forming), EC 6.2.1.1
   ATP + CoA + Acetate ⇌ PPi + AMP + Acetyl-CoA + H+  (cytosol)
   Genes: ROSERS_RS10355 and ROSERS_RS10360
   KEGG R00235

17. acetyl-CoA:enzyme N6-(dihydrolipoyl)lysine S-acetyltransferase, EC 2.3.1.12
   Acetyl-CoA + Dihydrolipoamide ⇌ CoA + S-Acetyldihydrolipoamide  (cytosol)
   Genes: ROSERS_RS08935 and ROSERS_RS03115 and ROSERS_RS21650
   KEGG R02569

18. 2-(alpha-Hydroxyethyl)thiamine diphosphate:lipoamide, EC 1.2.4.1
   Lipoamide + 2-Hydroxyethyl-ThPP ⇌ TPP + S-Acetyldihydrolipoamide  (cytosol)
   Genes: ROSERS_RS15180 or (ROSERS_RS08940 and ROSERS_RS08945)
   KEGG R03270

19. pyruvate:thiamin diphosphate acetaldehydetransferase (decarboxylating), EC 1.2.4.1, 2.2.1.6, 4.1.1.1
   Pyruvate + TPP + H+ → CO2 + 2-Hydroxyethyl-ThPP  (cytosol)
   Genes: (ROSERS_RS10195 and ROSERS_RS10190) or ROSERS_RS15180 or (ROSERS_RS08940 and ROSERS_RS08945)
   KEGG R00014

Genes: ROSERS_RS15180, ROSERS_RS08940, ROSERS_RS08945, ROSERS_RS07385, ROSERS_RS21210, ROSERS_RS09585, ROSERS_RS06335, ROSERS_RS01370, ROSERS_RS21625, ROSERS_RS04300, ROSERS_RS18000, ROSERS_RS12895, ROSERS_RS22440, ROSERS_RS19665, ROSERS_RS05570, ROSERS_RS08935, ROSERS_RS03115, ROSERS_RS21650, ROSERS_RS07630, ROSERS_RS05220, ROSERS_RS23560, ROSERS_RS04260, ROSERS_RS01620, ROSERS_RS10760, ROSERS_RS08900, ROSERS_RS03880, ROSERS_RS10195, ROSERS_RS10190, ROSERS_RS23285, ROSERS_RS10355, ROSERS_RS10360